Organism: Sander lucioperca. Proteins placed by automatic annotation (unreviewed entries).

Sub-pathway: 5-amino-1-(5-phospho-D-ribosyl)imidazole from N(2)-formyl-N(1)-(5-phospho-D-ribosyl)glycinamide
Step 1 of 2: phosphoribosylformylglycinamidine synthase (EC 6.3.5.3). Genes: pfas (A0A8C9XVB9)
  N(2)-formyl-N(1)-(5-phospho-beta-D-ribosyl)glycinamide + L-glutamine + ATP + H2O = 2-formamido-N(1)-(5-O-phospho-beta-D-ribosyl)acetamidine + L-glutamate + ADP + phosphate + H(+) [RHEA:17129]
Step 2 of 2: phosphoribosylformylglycinamidine cyclo-ligase (EC 6.3.3.1); phosphoribosylamine--glycine ligase (EC 6.3.4.13); phosphoribosylglycinamide formyltransferase 1 (EC 2.1.2.2). Genes: gart (A0A8D0AR07)
  2-formamido-N(1)-(5-O-phospho-beta-D-ribosyl)acetamidine + ATP = 5-amino-1-(5-phospho-beta-D-ribosyl)imidazole + ADP + phosphate + H(+) [RHEA:23032]
  5-phospho-beta-D-ribosylamine + glycine + ATP = N(1)-(5-phospho-beta-D-ribosyl)glycinamide + ADP + phosphate + H(+) [RHEA:17453]
  N(1)-(5-phospho-beta-D-ribosyl)glycinamide + (6R)-10-formyltetrahydrofolate = N(2)-formyl-N(1)-(5-phospho-beta-D-ribosyl)glycinamide + (6S)-5,6,7,8-tetrahydrofolate + H(+) [RHEA:15053]

Sub-pathway: 5-amino-1-(5-phospho-D-ribosyl)imidazole-4-carboxamide from 5-amino-1-(5-phospho-D-ribosyl)imidazole-4-carboxylate
Step 2 of 2: adenylosuccinate lyase (EC 4.3.2.2). Genes: adsl (A0A8C9XYM7)
  N(6)-(1,2-dicarboxyethyl)-AMP = fumarate + AMP [RHEA:16853]
  (2S)-2-[5-amino-1-(5-phospho-beta-D-ribosyl)imidazole-4-carboxamido]succinate = 5-amino-1-(5-phospho-beta-D-ribosyl)imidazole-4-carboxamide + fumarate [RHEA:23920]
Step 2 of 2: adenylosuccinate lyase (EC 4.3.2.2). Genes: adsl (A0A8C9XX76)
  (2S)-2-[5-amino-1-(5-phospho-beta-D-ribosyl)imidazole-4-carboxamido]succinate = 5-amino-1-(5-phospho-beta-D-ribosyl)imidazole-4-carboxamide + fumarate [RHEA:23920]
  N(6)-(1,2-dicarboxyethyl)-AMP = fumarate + AMP [RHEA:16853]

Sub-pathway: IMP from 5-formamido-1-(5-phospho-D-ribosyl)imidazole-4-carboxamide
Step 1 of 1: IMP cyclohydrolase (EC 3.5.4.10); phosphoribosylaminoimidazolecarboxamide formyltransferase (EC 2.1.2.3). Genes: atic (A0A8C9WX62)
  IMP + H2O = 5-formamido-1-(5-phospho-D-ribosyl)imidazole-4-carboxamide [RHEA:18445]
  (6R)-10-formyltetrahydrofolate + 5-amino-1-(5-phospho-beta-D-ribosyl)imidazole-4-carboxamide = 5-formamido-1-(5-phospho-D-ribosyl)imidazole-4-carboxamide + (6S)-5,6,7,8-tetrahydrofolate [RHEA:22192]
  10-formyldihydrofolate + 5-amino-1-(5-phospho-beta-D-ribosyl)imidazole-4-carboxamide = 5-formamido-1-(5-phospho-D-ribosyl)imidazole-4-carboxamide + 7,8-dihydrofolate [RHEA:59144]

Sub-pathway: N(1)-(5-phospho-D-ribosyl)glycinamide from 5-phospho-alpha-D-ribose 1-diphosphate
Step 1 of 2: amidophosphoribosyltransferase (EC 2.4.2.14). Genes: ppat (A0A8C9YGT4)
  5-phospho-beta-D-ribosylamine + L-glutamate + diphosphate = 5-phospho-alpha-D-ribose 1-diphosphate + L-glutamine + H2O [RHEA:14905]

Not placed at a step:
Other members. Genes: pfas (A0A8C9XT19), paics (A0A8C9YF88), gart (A0A8D0AXL4)

Pathway: IMP biosynthesis via de novo pathway (purine metabolism) in Sander lucioperca.
